A KEGG organism pathway
Organism: Agromyces archimandritae (Prokaryotes > Bacteria > Actinomycetota > Agromyces)
The steps and any description are KEGG's general ones. This genome's genes are matched to them by orthology.

Reactions:
- L-Selenocysteine => L-Selenocystathionine. O-Phosphorylhomoserine + L-Selenocysteine <=> L-Selenocystathionine + Orthophosphate (R04944, EC 2.5.1.48). Catalysed by cystathionine gamma-synthase: G127AT_04175, G127AT_10470.
- L-Selenocystathionine => Selenohomocysteine. L-Selenocystathionine + H2O <=> Selenohomocysteine + Ammonia + Pyruvate (R04941, EC 4.4.1.13). Catalysed by cysteine-S-conjugate beta-lyase: G127AT_04290.
- Selenohomocysteine => L-Selenomethionine. Selenohomocysteine + 5-Methyltetrahydropteroyltri-L-glutamate <=> L-Selenomethionine + Tetrahydropteroyltri-L-glutamate (R09365, EC 2.1.1.14). Catalysed by 5-methyltetrahydropteroyltriglutamate--homocysteine methyltransferase: metE (G127AT_01865).
- L-Selenomethionine => Methaneselenol. L-Selenomethionine + H2O <=> Methaneselenol + Ammonia + 2-Oxobutanoate (R04770, EC 4.4.1.11). Catalysed by methionine-gamma-lyase: G127AT_00230.
- L-Selenomethionine => Selenomethionyl-tRNA(Met). ATP + L-Selenomethionine + tRNA(Met) <=> AMP + Diphosphate + Selenomethionyl-tRNA(Met) (R04773, EC 6.1.1.10). Catalysed by methionyl-tRNA synthetase: G127AT_12460.
- L-Selenocysteine => L-Selenocystathionine. O-Succinyl-L-homoserine + L-Selenocysteine <=> L-Selenocystathionine + Succinate (R04946, EC 2.5.1.48). Catalysed by cystathionine gamma-synthase: G127AT_04175, G127AT_10470.
- Selenite => Hydrogen selenide. Hydrogen selenide + 3 NADP+ + 3 H2O <=> Selenite + 3 NADPH + 5 H+ (R03596, EC 1.8.1.9). Catalysed by thioredoxin reductase (NADPH): trxB (G127AT_07830).
- Methylselenic acid => Methaneselenol. 2 NADPH + 2 H+ + Methylselenic acid <=> 2 NADP+ + 2 H2O + Methaneselenol (R09372, EC 1.8.1.9). Catalysed by thioredoxin reductase (NADPH): trxB.

Name of this pathway: Selenocompound metabolism - Agromyces archimandritae
KEGG pathway aarc00450
Class: Metabolism > Metabolism of other amino acids
